Linear furanocoumarin biosynthesis

Organism: Zea mays
Source: Plant Reactome R-ZMA-1119353; GO: coumarin biosynthetic process (GO:0009805)

Inferred computationally, by protein orthology, from the curated rice pathway; names of forms and residue numbers follow that pathway's proteins.

Part of: Secondary metabolism

Steps:

Reaction 1: umbelliferone+dimethylallyl-PP->demethylsuberosin+diphosphate
Reaction: umbelliferone + DMAPP → demethylsuberosin + PPi
Location: cytosol
Enzyme or catalyst: Prenyltransferase, prenyltransferase activity (EC 2.5.1)
Where:
  DMAPP = prenyl diphosphate
  Prenyltransferase = any of Homologues of TRAF-type zinc finger family protein (LOC_OS12G08070.1), LOC100192987, LOC100282174, LOC100285808
  Homologues of TRAF-type zinc finger family protein (LOC_OS12G08070.1) = any of Zm00001d025358, LOC100194079, LOC100285858

Members (6): LOC100192987, LOC100194079, LOC100282174, LOC100285808, LOC100285858, Zm00001d025358